Urea degradation in Ananas comosus

Class: Nitrogen metabolism. Proteins placed by automatic annotation (unreviewed entries).

Sub-pathway: CO(2) and NH(3) from urea (urease route)
Step 1 of 1: urease (EC 3.5.1.5). Genes: LOC109722684 (A0A6P5GEI6)
  urea + 2 H2O + H(+) = hydrogencarbonate + 2 NH4(+) [RHEA:20557]
